Organism: Desulforamulus hydrothermalis Lam5 = DSM 18033. Proteins placed by automatic annotation (unreviewed entries).

Sub-pathway: glycine from L-serine
Step 1 of 1: glycine hydroxymethyltransferase (EC 2.1.2.1). Genes: glyA (DESHY_30113, K8EA17)
  (6R)-5,10-methylene-5,6,7,8-tetrahydrofolate + glycine + H2O = (6S)-5,6,7,8-tetrahydrofolate + L-serine [RHEA:15481]

Pathway: glycine biosynthesis (amino-acid biosynthesis) in Desulforamulus hydrothermalis Lam5 = DSM 18033.
